Protein biosynthesis > ribosome biogenesis > small ribosomal subunit (SSU) > SSU proteome > component RPS26
Pisum sativum, MapMan bin assignment (PLAZA 5.0)

Identifier: 17.1.3.1.27
Parent bin: Protein biosynthesis > ribosome biogenesis > small ribosomal subunit (SSU) > SSU proteome

Genes assigned to this bin (2):
- Psat5g067920
- Psat2g004680
